Disease: HEMOLYTIC UREMIC SYNDROME, ATYPICAL, 8, WITH RHIZOMELIC SHORT STATURE
Species: Mus musculus
Database: Rat Genome Database disease ontology annotations
Description: This disease is an X-linked disorder with variable onset and manifestations. Features of atypical hemolytic uremic syndrome (aHUS) include acute renal dysfunction with proteinuria, thrombotic microangiopathy, anemia, thrombocytopenia, increased serum lactate dehydrogenase (LDH), and schistocytes on peripheral blood smear. Affected individuals also have short stature with short limbs. Treatment with C5 inhibitors results in improvement of renal function.
Identifier: DOID:9002623
Synonyms: AHUS8; atypical hemolytic uremic syndrome-8 with rhizomelic short stature
Parent terms: is a atypical hemolytic-uremic syndrome
Evidence codes: ISO sequence orthology

Genes annotated directly (1):
- C1galt1c1 (C1GALT1-specific chaperone 1): ISO from OMIM; ISO from ClinVar PMID:25741868
